Organism: Cenchrus purpureus
Source: MapMan bin assignment (PLAZA 5.0)

Genes assigned to this bin (7):
GWHGAORA057815 GWHGAORA028762 GWHGAORA058020 GWHGAORA014908 GWHGAORA058005 GWHGAORA026107 GWHGAORA054290

MapMan bin: Redox homeostasis > enzymatic reactive oxygen scavenging > catalase
Identifier: 10.2.2
Parent bin: Redox homeostasis > enzymatic reactive oxygen scavenging
